Mesomycoplasma hyopneumoniae Ue1225
===================================

Carbohydrate-active enzymes of this genome, by CAZy family (locus or protein name [GenBank protein]).
Taxonomy ID: 2099
Lineage: cellular organisms; Bacteria; Bacillati; Mycoplasmatota; Mycoplasmoidales; Metamycoplasmataceae; Mesomycoplasma
Glycoside Hydrolases (GH) in 1 proteins; Carbohydrate Esterases (CE) in 1 proteins; Carbohydrate-Binding Modules (CBM) in 1 proteins

CE9 (1): V2P41_03070 [XWT48656.1]
CBM48+GH13 (1): V2P41_03155 [XWT48672.1]